Peptidoglycan biosynthesis - Bacteroides difficilis
KEGG pathway bds00550
Organism: Bacteroides difficilis (Prokaryotes > Bacteria > Bacteroidota > Bacteroides)
The steps and any description are KEGG's general ones. This genome's genes are matched to them by orthology.
Only part of this genome's gene assignments is listed here.
Class: Metabolism > Glycan biosynthesis and metabolism

Peptidoglycan is a macromolecule made of long aminosugar strands cross-linked by short peptides. It forms the cell wall in bacteria surrounding the cytoplasmic membrane. The glycan strands are typically comprised of repeating N-acetylglucosamine (GlcNAc) and N-acetylmuramic acid (MurNAc) disaccharides. Each MurNAc is linked to a peptide of three to five amino acid residues. Disaccharide subunits are first assembled on the cytoplasmic side of the bacterial membrane on a polyisoprenoid anchor (lipid I and II). Polymerization of disaccharide subunits by transglycosylases and cross-linking of glycan strands by transpeptidases occur on the other side of the membrane. Bacterial cell wall biosynthesis inhibitors form a major class of antibiotics.

Reactions:
* UDP-N-acetyl-alpha-D-glucosamine => UDP-N-acetyl-3-(1-carboxyvinyl)-D-glucosamine. Phosphoenolpyruvate + UDP-N-acetyl-alpha-D-glucosamine <=> UDP-N-acetyl-3-(1-carboxyvinyl)-D-glucosamine + Orthophosphate (R00660, EC 2.5.1.7). Catalysed by UDP-N-acetylglucosamine 1-carboxyvinyltransferase: murA (ACNOGP_21175).
* UDP-N-acetylmuramoyl-L-alanine => UDP-N-acetylmuramoyl-L-alanyl-D-glutamate. ATP + UDP-N-acetylmuramoyl-L-alanine + D-Glutamate <=> ADP + Orthophosphate + UDP-N-acetylmuramoyl-L-alanyl-D-glutamate (R02783, EC 6.3.2.9). Catalysed by UDP-N-acetylmuramoylalanine--D-glutamate ligase: murD (ACNOGP_02830).
* UDPMurNAc(oyl-L-Ala-D-gamma-Glu-L-Lys-D-Ala-D-Ala) + di-trans,poly-cis-Undecaprenyl phosphate => MurAc(oyl-L-Ala-D-gamma-Glu-L-Lys-D-Ala-D-Ala)-diphospho-undecaprenol. UDPMurNAc(oyl-L-Ala-D-gamma-Glu-L-Lys-D-Ala-D-Ala) + di-trans,poly-cis-Undecaprenyl phosphate <=> UMP + MurAc(oyl-L-Ala-D-gamma-Glu-L-Lys-D-Ala-D-Ala)-diphospho-undecaprenol (R05629, EC 2.7.8.13). Catalysed by phospho-N-acetylmuramoyl-pentapeptide-transferase: mraY (ACNOGP_02825).
* MurAc(oyl-L-Ala-D-gamma-Glu-L-Lys-D-Ala-D-Ala)-diphospho-undecaprenol => Undecaprenyl-diphospho-N-acetylmuramoyl-(N-acetylglucosamine)-L-alanyl-gamma-D-glutamyl-L-lysyl-D-alanyl-D-alanine. MurAc(oyl-L-Ala-D-gamma-Glu-L-Lys-D-Ala-D-Ala)-diphospho-undecaprenol + UDP-N-acetyl-alpha-D-glucosamine <=> Undecaprenyl-diphospho-N-acetylmuramoyl-(N-acetylglucosamine)-L-alanyl-gamma-D-glutamyl-L-lysyl-D-alanyl-D-alanine + UDP (R05662, EC 2.4.1.227). Catalysed by UDP-N-acetylglucosamine--N-acetylmuramyl-(pentapeptide) pyrophosphoryl-undecaprenol N-acetylglucosamine transferase: murG (ACNOGP_02840).
* UDP-N-acetylmuramoyl-L-alanyl-D-glutamyl-6-carboxy-L-lysyl-D-alanyl-D-alanine + di-trans,poly-cis-Undecaprenyl phosphate => Undecaprenyl-diphospho-N-acetylmuramoyl-L-alanyl-D-glutamyl-meso-2,6-diaminopimeloyl-D-alanyl-D-alanine. UDP-N-acetylmuramoyl-L-alanyl-D-glutamyl-6-carboxy-L-lysyl-D-alanyl-D-alanine + di-trans,poly-cis-Undecaprenyl phosphate <=> UMP + Undecaprenyl-diphospho-N-acetylmuramoyl-L-alanyl-D-glutamyl-meso-2,6-diaminopimeloyl-D-alanyl-D-alanine (R05630, EC 2.7.8.13). Catalysed by phospho-N-acetylmuramoyl-pentapeptide-transferase: mraY.
* Undecaprenyl-diphospho-N-acetylmuramoyl-L-alanyl-D-glutamyl-meso-2,6-diaminopimeloyl-D-alanyl-D-alanine => Undecaprenyl-diphospho-N-acetylmuramoyl-(N-acetylglucosamine)-L-alanyl-D-glutamyl-meso-2,6-diaminopimeloyl-D-alanyl-D-alanine. Undecaprenyl-diphospho-N-acetylmuramoyl-L-alanyl-D-glutamyl-meso-2,6-diaminopimeloyl-D-alanyl-D-alanine + UDP-N-acetyl-alpha-D-glucosamine <=> Undecaprenyl-diphospho-N-acetylmuramoyl-(N-acetylglucosamine)-L-alanyl-D-glutamyl-meso-2,6-diaminopimeloyl-D-alanyl-D-alanine + UDP (R05032, EC 2.4.1.227). Catalysed by UDP-N-acetylglucosamine--N-acetylmuramyl-(pentapeptide) pyrophosphoryl-undecaprenol N-acetylglucosamine transferase: murG.

Other genes on the map:
* mtgA (ACNOGP_16755): peptidoglycan glycosyltransferase [K03814; EC 2.4.99.28]
* pbpC (ACNOGP_18160): penicillin-binding protein 1C [K05367; EC 2.4.99.28]
* mrdA (ACNOGP_01335): penicillin-binding protein 2 [K05515; EC 3.4.16.4]
* rodA (ACNOGP_01330): peptidoglycan glycosyltransferase [K05837; EC 2.4.99.28]
